Organism: Mus musculus (translated from human by orthology)
Evidence: text mining, prediction, high-throughput screens or automatic expansion of pathway diagrams; not curated as such by hand

Text-mined or predicted regulation:
1. Tp53 (Cellular tumor antigen p53) induces transcription of [this gene product] [ExTRI, HOCOMOCO, JASPAR, PAZAR, ReMap, DoRothEA confidence B; PMID 19190338]
2. Wt1 induces transcription of [this gene product] [ExTRI; PMID 20855470]
3. Transcription factors without a cited paper, each regulates transcription of [this gene product]: Ahr, Nr2f1 [ARACNe-GTEx, ReMap, DoRothEA confidence C]; Arnt, Bhlhe22, Elf1, Epas1, Esrra, Etv6, Hif1a, Hnf4g, Hsf1, Kdm5b, Lyl1, Mbd3, Mnt, Mycn, Myod1, Ncoa1, Ncoa2, Ncoa3, Nfyb, Nr5a2, Pgr, Rfx5, Six2, Smad4, Sox9, Stat1, Tcf7l2, Tead4, Twist1, Usf2, Zfp217, Zkscan1, Znf143 [ReMap, DoRothEA confidence D]; Atf3, Ebf1, Ep300, Nfkb1, Pax5, Spi1 [ENCODE-distal]; Cebpa, Egr1, Fos, Foxa1, Foxp1, Mitf, Prdm14, Sox2 [PAZAR, DoRothEA confidence D]; Ctcf [ENCODE-proximal, PAZAR, ReMap, DoRothEA confidence B]; E2f1 [ENCODE-proximal, RegNetwork, TRED, DoRothEA confidence D]; Esr1, Hnf4a, Tfap2c [PAZAR, ReMap, DoRothEA confidence B]; Ets1 [ARACNe-GTEx, PAZAR, DoRothEA confidence D]; Gata3 [HOCOMOCO, PAZAR, DoRothEA confidence C]; Myc [ENCODE-proximal, ReMap, DoRothEA confidence D]; Rad21 [ENCODE-distal, ENCODE-proximal]; Usf1 [ENCODE-distal, ReMap, DoRothEA confidence D]

Target: Sulf2
Identifier: Q8CFG0
Protein name: Extracellular sulfatase Sulf-2